A KEGG organism pathway
Organism: Capra hircus (goat) (Eukaryotes > Animals > Mammals > Artiodactyla)
Derived from the reference map by orthology, which does not show that the pathway is active here.

[Interactions and regulation (reference wiring, genes placed by orthology)]
* 100861197 [GSTP]/102184041 [GSTP] has lost its interaction with 2-Amino-1-methyl-6-phenylimidazo[4,5-b]pyridine.
* CDKN1B has lost its interaction with the complex of CDK2 + CCNE1/CCNE2.
* The complex of CDK2 + CCNE1/CCNE2 phosphorylates RB1.
* PTEN has lost its interaction with Phosphatidylinositol-3,4,5-trisphosphate.
* NKX3-1 has lost its interaction with AKT1/AKT3/AKT2.
* AKT1/AKT3/AKT2 activates MDM2, CHUK/IKBKB/IKBKG and MTOR by phosphorylation.
* AKT1/AKT3/AKT2 inhibits CASP9, BAD, FOXO1, CDKN1A, CDKN1B and GSK3B by phosphorylation.
* CHUK/IKBKB/IKBKG phosphorylates NFKBIA.
* MDM2 inhibits TP53.
* GSK3B inhibits ATF4 group (ATF4, CREB1, CREB5, CREB3L2, CREB3L3, CREB3, CREB3L4, CREB3L1) and CTNNB1 by phosphorylation.
* ATF4 group inhibits EP300/CREBBP.
* EP300/CREBBP has lost its interaction with TP53.
* CTNNB1 inhibits EP300/CREBBP.
* CTNNB1 activates TCF7 group (TCF7, TCF7L1, TCF7L2, LEF1).
* TCF7 group induces expression of CCND1.
* E2F1/E2F2/E2F3 dissociates from RB1.
* EGF group (EGF, PDGFA, PDGFB, INS, PDGFD, PDGFC, IGF1, TGFA) activates EGFR group (EGFR, FGFR1, PDGFRA, ERBB2, INSRR, IGF1R, PDGFRB, FGFR2).
* EGFR group activates PIK3CA group (PIK3CA, PIK3CD, PIK3CB, PIK3R2, PIK3R3, PIK3R1) and GRB2.
* PIK3CA group activates PDPK1 and AKT1/AKT3/AKT2 via Phosphatidylinositol-3,4,5-trisphosphate.
* PDPK1 activates AKT1/AKT3/AKT2 by phosphorylation.
* GRB2 activates SOS2/SOS1.
* SOS2/SOS1 activates HRAS/KRAS/NRAS.
* HRAS/KRAS/NRAS activates BRAF/RAF1/ARAF.
* BRAF/RAF1/ARAF activates MAP2K1/MAP2K2 by phosphorylation.
* MAP2K1/MAP2K2 activates MAPK1/MAPK3 by phosphorylation.
* MAPK1/MAPK3 acts indirectly on AR.
* NFKB1/RELA dissociates from NFKBIA.
* NFKB1/RELA induces expression of BCL2.
* Dihydrotestosterone activates the complex of AR + HSP90AA1/HSP90AB1/HSP90B1.
* The complex of AR + HSP90AA1/HSP90AB1/HSP90B1 activates AR.
* Testosterone activates the complex of AR + HSP90AA1/HSP90AB1/HSP90B1.
* Progesterone/Flutamide/Estradiol-17beta activates the complex of AR + HSP90AA1/HSP90AB1/HSP90B1.

[Genes]
* PIK3CA (102168391): phosphatidylinositol 4,5-bisphosphate 3-kinase catalytic subunit alpha isoform [K00922; EC 2.7.1.153]
* PIK3CD (102177551): phosphatidylinositol 4,5-bisphosphate 3-kinase catalytic subunit delta isoform isoform X1 [K00922; EC 2.7.1.153]
* PIK3CB (102185042): phosphatidylinositol 4,5-bisphosphate 3-kinase catalytic subunit beta isoform [K00922; EC 2.7.1.153]
* PTEN (102185891): phosphatidylinositol 3,4,5-trisphosphate 3-phosphatase and dual-specificity protein phosphatase PTEN isoform X2 [K01110; EC 3.1.3.16, 3.1.3.48, 3.1.3.67]
* PLAT (102187371): tissue-type plasminogen activator [K01343; EC 3.4.21.68]
* PLAU (102188193): urokinase-type plasminogen activator [K01348; EC 3.4.21.73]
* MMP3 (102170893): stromelysin-1 [K01394; EC 3.4.24.17]
* MMP9 (102168469): matrix metalloproteinase-9 precursor [K01403; EC 3.4.24.35]
* CTNNB1 (102191742): catenin beta-1 [K02105]
* BAD (102189930): bcl2-associated agonist of cell death [K02158]
* BCL2 (100861254): apoptosis regulator Bcl-2 [K02161]
* CDK2 (100860751): cyclin-dependent kinase 2 [K02206; EC 2.7.11.22]
* NFKB1 (102175660): nuclear factor NF-kappa-B p105 subunit isoform X1 [K02580]
* TCF7 (102173736): transcription factor 7 isoform X1 [K02620]
* PIK3R2 (102170135): phosphatidylinositol 3-kinase regulatory subunit beta isoform X1 [K02649]
* PIK3R3 (102179343): phosphatidylinositol 3-kinase regulatory subunit gamma [K02649]
* PIK3R1 (102188710): phosphatidylinositol 3-kinase regulatory subunit alpha isoform X1 [K02649]
* HRAS (102186668): GTPase HRas isoform X1 [K02833]
* GSK3B (102176363): glycogen synthase kinase-3 beta isoform X1 [K03083; EC 2.7.11.26]
* SOS2 (102184154): son of sevenless homolog 2 [K03099]
* SOS1 (102185660): son of sevenless homolog 1 isoform X1 [K03099]
* HSP90AA1 (100860851): heat shock protein HSP 90-alpha [K04079]
* HSP90AB1 (100861006): heat shock protein HSP 90-beta [K04079]
* EGF (106502173): LOW QUALITY PROTEIN: pro-epidermal growth factor [K04357]
* PDGFA (102174268): platelet-derived growth factor subunit A isoform X1 [K04359]
* EGFR (102172767): epidermal growth factor receptor [K04361; EC 2.7.10.1]
* FGFR1 (102180282): fibroblast growth factor receptor 1 isoform X1 [K04362; EC 2.7.10.1]
* PDGFRA (102174007): platelet-derived growth factor receptor alpha [K04363; EC 2.7.10.1]
* GRB2 (102170356): growth factor receptor-bound protein 2 [K04364]
* BRAF (102174360): serine/threonine-protein kinase B-raf isoform X1 [K04365; EC 2.7.11.1]
* RAF1 (108638619): RAF proto-oncogene serine/threonine-protein kinase [K04366; EC 2.7.11.1]
* MAP2K1 (102190520): dual specificity mitogen-activated protein kinase kinase 1 isoform X4 [K04368; EC 2.7.12.2]
* MAP2K2 (102175285): dual specificity mitogen-activated protein kinase kinase 2 [K04369; EC 2.7.12.2]
* MAPK1 (102186040): mitogen-activated protein kinase 1 [K04371; EC 2.7.11.24]
* MAPK3 (102188824): mitogen-activated protein kinase 3 [K04371; EC 2.7.11.24]
* ATF4 (102185072): cyclic AMP-dependent transcription factor ATF-4 [K04374]
* IL1R2 (102186601): interleukin-1 receptor type 2 isoform X1 [K04387]
* CASP9 (102174681): caspase-9 [K04399; EC 3.4.22.62]
* TP53 (102169621): cellular tumor antigen p53 [K04451]
* AKT1 (100860904): RAC-alpha serine/threonine-protein kinase [K04456; EC 2.7.11.1]
* AKT3 (102174051): RAC-gamma serine/threonine-protein kinase isoform X1 [K04456; EC 2.7.11.1]
* AKT2 (102187521): RAC-beta serine/threonine-protein kinase [K04456; EC 2.7.11.1]
* CHUK (102181262): inhibitor of nuclear factor kappa-B kinase subunit alpha isoform X1 [K04467; EC 2.7.11.10]
* TCF7L1 (102187776): transcription factor 7-like 1 [K04490]
* TCF7L2 (102180102): transcription factor 7-like 2 isoform X1 [K04491]
* LEF1 (100860901): lymphoid enhancer-binding factor 1 [K04492]
* EP300 (102187383): histone acetyltransferase p300 isoform X1 [K04498; EC 2.3.1.48]
* CREBBP (102187824): CREB-binding protein [K04498; EC 2.3.1.48]
* CCND1 (102169650): G1/S-specific cyclin-D1 [K04503]
* INS (108634241): insulin [K04526]
* GRM1 (102185002): metabotropic glutamate receptor 1 isoform X2 [K04603]
* GRM5 (102182568): metabotropic glutamate receptor 5 isoform X1 [K04604]
* NFKBIA (102169137): NF-kappa-B inhibitor alpha [K04734]
* RELA (102174096): transcription factor p65 [K04735]
* ERBB2 (102181989): receptor tyrosine-protein kinase erbB-2 [K05083; EC 2.7.10.1]
* INSRR (102172311): insulin receptor-related protein [K05086; EC 2.7.10.1]
* IGF1R (100861165): insulin-like growth factor 1 receptor [K05087; EC 2.7.10.1]
* PDGFRB (102184426): platelet-derived growth factor receptor beta isoform X1 [K05089; EC 2.7.10.1]
* FGFR2 (102170938): fibroblast growth factor receptor 2 isoform X1 [K05093; EC 2.7.10.1]
* PDGFD (102168651): platelet-derived growth factor D isoform X1 [K05450]
* PDGFC (102168934): platelet-derived growth factor C isoform X1 [K05450]
* IGF1 (100860838): insulin-like growth factor I precursor [K05459]
* CREB1 (102186065): cyclic AMP-responsive element-binding protein 1 isoform X1 [K05870]
* PDPK1 (102184966): 3-phosphoinositide-dependent protein kinase 1 isoform X1 [K06276; EC 2.7.11.1]
* RB1 (102183886): retinoblastoma-associated protein [K06618]
* E2F3 (102169535): transcription factor E2F3 isoform X1 [K06620]
* CDKN1B (102175277): cyclin-dependent kinase inhibitor 1B [K06624]
* CDKN1A (102179898): cyclin-dependent kinase inhibitor 1 [K06625]
* CCNE1 (102184185): G1/S-specific cyclin-E1 [K06626]
* CCNE2 (102185672): G1/S-specific cyclin-E2 [K06626]
* MDM2 (102173163): E3 ubiquitin-protein ligase Mdm2 [K06643; EC 2.3.2.27]
* FOXO1 (102184915): forkhead box protein O1 [K07201]
* MTOR (100860902): serine/threonine-protein kinase mTOR [K07203; EC 2.7.11.1]
* IKBKB (102177406): inhibitor of nuclear factor kappa-B kinase subunit beta isoform X1 [K07209; EC 2.7.11.10]
* IKBKG (102171591): NF-kappa-B essential modulator isoform X1 [K07210]
* KRAS (102172519): GTPase KRas isoform X1 [K07827]
* NRAS (102187180): GTPase NRas [K07828]
* AR (100860827): androgen receptor [K08557]
* TGFA (102185926): protransforming growth factor alpha isoform X1 [K08774]
* ARAF (102169370): serine/threonine-protein kinase A-Raf isoform X1 [K08845; EC 2.7.11.1]
* CREB5 (102190378): cyclic AMP-responsive element-binding protein 5 isoform X1 [K09047]
* CREB3L2 (102170199): cyclic AMP-responsive element-binding protein 3-like protein 2 [K09048]
* CREB3L3 (102174829): cyclic AMP-responsive element-binding protein 3-like protein 3 isoform X1 [K09048]
* CREB3 (102180221): cyclic AMP-responsive element-binding protein 3 isoform X1 [K09048]
* CREB3L4 (102183745): cyclic AMP-responsive element-binding protein 3-like protein 4 isoform X1 [K09048]
* CREB3L1 (102183893): cyclic AMP-responsive element-binding protein 3-like protein 1 [K09048]
* ZEB1 (106502734): zinc finger E-box-binding homeobox 1 isoform X1 [K09299]
* NKX3-1 (102181392): homeobox protein Nkx-3.1 [K09348]
* E2F2 (102186169): transcription factor E2F2 [K09389]
* ERG (102177198): transcriptional regulator ERG isoform X2 [K09435]
* HSP90B1 (102179454): endoplasmin [K09487]
* TMPRSS2 (102180351): transmembrane protease serine 2 isoform X2 [K09633; EC 3.4.21.122]
* SRD5A2 (102187232): 3-oxo-5-alpha-steroid 4-dehydrogenase 2 isoform X1 [K12344; EC 1.3.1.22]
* FOLR3 (102174322): folate receptor [K13649]
* FOLR2 (102174766): folate receptor [K13649]
* FOLR1 (102175046): folate receptor [K13649]
* FOLH1B (102190665): putative N-acetylated-alpha-linked acidic dipeptidase [K14592; EC 3.4.17.21]
* SLC19A1 (102174981): solute carrier family 19 (folate transporter), member 1 [K14609]
* SLC46A1 (102191550): MFS transporter, PCFT/HCP family, solute carrier family 46 (folate transporter), member 1 [K14613]
* ETV5 (102178111): ETS translocation variant 5 [K15593]
* SPINT1 (102172450): kunitz-type protease inhibitor 1 isoform X1 [K15619]
* PDGFB (102184232): platelet-derived growth factor subunit B isoform X2 [K17386]
* E2F1 (102173018): transcription factor E2F1 [K17454]
* 100861197: glutathione S-transferase P [K23790; EC 2.5.1.18]
* 102184041: glutathione S-transferase P isoform X1 [K23790; EC 2.5.1.18]

The pathway described above: Prostate cancer - Capra hircus (goat)
KEGG pathway chx05215
Class: Human Diseases > Cancer: specific types

Prostate cancer constitutes a major health problem in Western countries. It is the most frequently diagnosed cancer among men and the second leading cause of male cancer deaths. The identification of key molecular alterations in prostate-cancer cells implicates carcinogen defenses (GSTP1), growth-factor-signaling pathways (NKX3.1, PTEN, and p27), and androgens (AR) as critical determinants of the phenotype of prostate-cancer cells. Glutathione S-transferases (GSTP1) are detoxifying enzymes. Cells of prostatic intraepithelial neoplasia, devoid of GSTP1, undergo genomic damage mediated by carcinogens. NKX3.1, PTEN, and p27 regulate the growth and survival of prostate cells in the normal prostate. Inadequate levels of PTEN and NKX3.1 lead to a reduction in p27 levels and to increased proliferation and decreased apoptosis. Androgen receptor (AR) is a transcription factor that is normally activated by its androgen ligand. During androgen withdrawal therapy, the AR signal transduction pathway also could be activated by amplification of the AR gene, by AR gene mutations, or by altered activity of AR coactivators. Through these mechanisms, tumor cells lead to the emergence of androgen-independent prostate cancer.
